GDP-L-fucose biosynthesis via de novo pathway in Streptomyces diacarni

Class: Nucleotide-sugar biosynthesis. Proteins placed by automatic annotation (unreviewed entries).

Sub-pathway: GDP-L-fucose from GDP-alpha-D-mannose
Step 2 of 2: GDP-L-fucose synthase (EC 1.1.1.271). Genes: fcl (DTL70_06925, A0A367F7H9)
  GDP-beta-L-fucose + NADP(+) = GDP-4-dehydro-alpha-D-rhamnose + NADPH + H(+) [RHEA:18885]
